A KEGG organism pathway
Organism: Eubacterium maltosivorans (Prokaryotes > Bacteria > Clostridia > Eubacterium)
Projected from a reference pathway through KEGG orthologs, so not all of it need apply to this organism.

Reactions:
  Chloroacetic acid => Glycolate. Chloroacetic acid + H2O <=> Glycolate + Hydrochloric acid (R05287, EC 3.8.1.2). Catalysed by 2-haloacid dehalogenase: CPZ25_003275.
  Acetylene => Ethylene. Acetylene + Reduced ferredoxin + 2 H+ + ATP + H2O <=> Ethylene + Oxidized ferredoxin + ADP + Orthophosphate (R05496, EC 1.18.6.1). Catalysed by nitrogenase iron protein NifH: CPZ25_001810.

Name of this pathway: Chloroalkane and chloroalkene degradation - Eubacterium maltosivorans
KEGG pathway emt00625
Class: Metabolism > Xenobiotics biodegradation and metabolism
